Pathway: Mycolic acid biosynthesis - Dehalogenimonas lykanthroporepellens
KEGG pathway dly00074
Organism: Dehalogenimonas lykanthroporepellens (Prokaryotes > Bacteria > Chloroflexota > Dehalogenimonas)
Genes are placed on KEGG's reference pathway by orthology. The organism may not use every step.
Class: Metabolism > Lipid metabolism

Mycolic acids are alpha-alkyl, beta-hydroxy long-chain fatty acids, which are essential components of the cell walls of mycobacteria and related bacteria such as Nocardia and Rhodococcus. The structures of mycolic acids are composed of a meromycolic chain and an alpha-branch. Functional groups and carbon chain lengths vary depending on the genus, species and strain levels of bacteria. Corynebacteria also synthesize mycolic acids, called corynomycolic acids, which are shorter and less modified than mycobacterial mycolic acids. In mycobacteria, the biosynthetic pathway starts with de novo synthesis and elongation of fatty acids by FAS I and FAS II, respectively. FAS II products undergo further elongation, desaturation and modification to produce meromycolic acids, while carboxylation of very-long-chain acyl-CoA further elongated by FAS I yields carboxyacyl-CoA (alpha-branch). Mycolic beta-ketoester formed by condensation of the activated meromycolic chain and the carboxylated acyl chain, upon reduction, leads to the mature mycolate, TMM (trehalose monomycolate). Mycolyltransferase (Ag85) then catalyzes the transfer of a mycolate from TMM to the cell wall arabinogalactan and to other TMMs to form mAGP and TDM (trehalose dimycolate), respectively.

## Reactions
* Malonyl-CoA + Acyl-carrier protein => Malonyl-[acyl-carrier protein]. Malonyl-CoA + Acyl-carrier protein <=> CoA + Malonyl-[acyl-carrier protein] (R01626, EC 2.3.1.39). Catalysed by [acyl-carrier-protein] S-malonyltransferase: Dehly_0302.
* Apo-[acyl-carrier protein] => Acyl-carrier protein. CoA + Apo-[acyl-carrier protein] <=> Adenosine 3',5'-bisphosphate + Acyl-carrier protein (R01625, EC 2.7.8.7). Catalysed by holo-[acyl-carrier protein] synthase: Dehly_0226.

## Other genes on the map
* Dehly_0305: acyl carrier protein [K02078]
